Pathway: Protein export - Rubrobacter marinus
KEGG pathway rmar03060
Organism: Rubrobacter marinus (Prokaryotes > Bacteria > Actinomycetota > Rubrobacter)
Projected from a reference pathway through KEGG orthologs, so not all of it need apply to this organism.
Class: Genetic Information Processing > Folding, sorting and degradation

[Genes]
- secY (GBA65_05735): preprotein translocase subunit SecY [K03076]
- secE (GBA65_05565): preprotein translocase subunit SecE [K03073]
- secG (GBA65_06625): preprotein translocase subunit SecG [K03075]
- secD (GBA65_11220): protein translocase subunit SecD [K03072]
- secF (GBA65_11215): protein translocase subunit SecF [K03074]
- GBA65_10895: signal recognition particle protein [K03106; EC 3.6.5.4]
- ftsY (GBA65_10900): signal recognition particle-docking protein FtsY [K03110]
- GBA65_11415: AAA family ATPase [K01551; EC 7.3.2.7, 7.3.-.-]
- tatA (GBA65_06825): twin-arginine translocase TatA/TatE family subunit [K03116]
- tatA (GBA65_07725): twin-arginine translocase TatA/TatE family subunit [K03116]
- GBA65_13360: hypothetical protein [K03116]
- tatC (GBA65_06830): twin-arginine translocase subunit TatC [K03118]
- lepB (GBA65_00760): signal peptidase I [K03100; EC 3.4.21.89]
- lepB (GBA65_00765): signal peptidase I [K03100; EC 3.4.21.89]
- lepB (GBA65_00885): signal peptidase I [K03100; EC 3.4.21.89]
- lepB (GBA65_13590): signal peptidase I [K03100; EC 3.4.21.89]
- lspA (GBA65_16050): signal peptidase II [K03101; EC 3.4.23.36]
